L-leucine biosynthesis in Caryophanon latum

Class: Amino-acid biosynthesis. Proteins placed by automatic annotation (unreviewed entries).

Sub-pathway: L-leucine from 3-methyl-2-oxobutanoate
Step 1 of 4: 2-isopropylmalate synthase (EC 2.3.3.13). Genes: leuA (A6K76_15335, A0A1C0YD62), leuA (A6K76_01340, A0A1C0YUB9)
  3-methyl-2-oxobutanoate + acetyl-CoA + H2O = (2S)-2-isopropylmalate + CoA + H(+) [RHEA:21524]
Step 2 of 4: 3-isopropylmalate dehydratase (EC 4.2.1.33). Genes: leuD (A6K76_15320, A0A1C0YD36), leuC (A6K76_15325, A0A1C0YD79)
  (2R,3S)-3-isopropylmalate = (2S)-2-isopropylmalate [RHEA:32287]
Step 3 of 4: 3-isopropylmalate dehydrogenase (EC 1.1.1.85). Genes: leuB (A6K76_15330, A0A1C0YD70)
  (2R,3S)-3-isopropylmalate + NAD(+) = 4-methyl-2-oxopentanoate + CO2 + NADH [RHEA:32271]
Step 4 of 4: branched-chain-amino-acid transaminase (EC 2.6.1.42). Genes: A6K76_11290 (A0A1C0YTG3)
  L-leucine + 2-oxoglutarate = 4-methyl-2-oxopentanoate + L-glutamate [RHEA:18321]
  L-valine + 2-oxoglutarate = 3-methyl-2-oxobutanoate + L-glutamate [RHEA:24813]
  L-isoleucine + 2-oxoglutarate = (S)-3-methyl-2-oxopentanoate + L-glutamate [RHEA:24801]
